MapMan bin: Protein homeostasis > proteolysis > serine-type peptidase activities > S8-class protease (subtilisin) families > protease (SBT5)
Species: Triticum dicoccoides
Database: MapMan bin assignment (PLAZA 5.0)
Identifier: 19.4.2.1.5
Parent bin: Protein homeostasis > proteolysis > serine-type peptidase activities > S8-class protease (subtilisin) families

Genes assigned to this bin (11):
- LOC119268952 (subtilisin-like protease SBT5.6)
- LOC119299082 (subtilisin-like protease SBT5.3)
- LOC119331460 (subtilisin-like protease SBT5.3)
- LOC119335989 (subtilisin-like protease SBT5.3)
- LOC119356364 (CO(2)-response secreted protease-like)
- TRIDC2BG067890
- TRIDC3BG047470
- TRIDC5AG039940
- TRIDC5BG003890
- TRIDC5BG042330
- TRIDC6AG022890
